Nucleotide Salvage Pathway in Desulfosporosinus orientis DSM 765
Subsystem of EMBL GEMs Desulfosporosinus orientis DSM 765, a genome-scale metabolic model of Desulfosporosinus orientis DSM 765. It holds 92 reactions and 58 genes.
The model file names no subsystems; reactions are grouped by the subsystem or pathway that their identifiers have in BiGG, VMH, KEGG or MetaCyc, so a group may be only a fragment of its pathway.

- AMP + ATP <-> 2 ADP in the cytosol. Adenylate kinase (EC 2.7.4.3), encoded by WP_014182812.1.
- AMP + GTP <-> ADP + GDP in the cytosol. Adentylate kinase (GTP) (EC 2.7.4.4), encoded by WP_014182812.1.
- ATP -> CAMP + Diphosphate in the cytosol. Adenylate cyclase (EC 4.6.1.1), encoded by WP_014183736.1 or WP_014186941.1 or WP_081468524.1.
- CAMP + H2O -> AMP + H+ in the cytosol. 3',5'-cyclic-nucleotide phosphodiesterase (EC 3.1.4.53), encoded by WP_014186469.1 or WP_042332241.1.
- ATP + H+ + H2O -> ITP + Ammonium in the cytosol. ATP amine hydrolysis (spontaneous) (EC 3.5.4.18), spontaneous (no gene).
- AMP + ITP <-> ADP + IDP in the cytosol. Adentylate kinase (ITP), encoded by WP_014182812.1.
- H2O + ITP -> H+ + IDP + Phosphate in the cytosol. Nucleoside-triphosphatase (ITP) (EC 3.6.1.5), encoded by WP_014186936.1.
- H2O + ITP -> H+ + IMP + Diphosphate in the cytosol. Nucleoside triphosphate pyrophosphorylase (itp) (EC 3.6.1.8), encoded by WP_014182653.1 or WP_014187438.1.
- H2O + IMP -> Inosine + Phosphate in the cytosol. 5'-nucleotidase (IMP) (EC 3.1.3.5), encoded by WP_014185642.1.
- Inosine + Phosphate <-> Hypoxanthine + Alpha-D-Ribose 1-phosphate in the cytosol. Purine-nucleoside phosphorylase (Inosine) (EC 2.4.2.15), encoded by WP_014183562.1.
- H2O + Hypoxanthine + NAD+ -> H+ + NADH + Xanthine in the cytosol. Hypoxanthine dehydrogenase (EC 1.17.1.4), encoded by WP_014182975.1 or WP_014183764.1 or (WP_014183838.1 and WP_014183839.1 and WP_014183840.1) or (WP_014184605.1 and WP_014186551.1 and WP_014187258.1) or (WP_014186698.1 and WP_014186699.1 and WP_014186701.1).
- Phosphate + Xanthosine <-> Alpha-D-Ribose 1-phosphate + Xanthine in the cytosol. Purine-nucleoside phosphorylase (Xanthosine) (EC 2.4.2.1), encoded by WP_014183562.1.
- Adenosine + Phosphate <-> Adenine + Alpha-D-Ribose 1-phosphate in the cytosol. Purine-nucleoside phosphorylase (Adenosine) (EC 2.4.2.1), encoded by WP_014183562.1.
- Adenine + H+ + H2O -> Hypoxanthine + Ammonium in the cytosol. Adenine deaminase (EC 3.5.4.2), encoded by WP_014183866.1.
- Hypoxanthine + 5-Phospho-alpha-D-ribose 1-diphosphate -> IMP + Diphosphate in the cytosol. Hypoxanthine phosphoribosyltransferase (Hypoxanthine) (EC 2.4.2.8), encoded by WP_014183213.1.
- Deoxyinosine + Phosphate <-> 2-Deoxy-D-ribose 1-phosphate + Hypoxanthine in the cytosol. Purine-nucleoside phosphorylase (Deoxyinosine) (EC 2.4.2.4), encoded by WP_014183562.1.
- Deoxyuridine + Phosphate <-> 2-Deoxy-D-ribose 1-phosphate + Uracil in the cytosol. Deoxyuridine phosphorylase (EC 2.4.2.4), encoded by WP_014183562.1 or WP_014183563.1.
- Deoxyadenosine + Phosphate <-> 2-Deoxy-D-ribose 1-phosphate + Adenine in the cytosol. Purine-nucleoside phosphorylase (Deoxyadenosine) (EC 2.4.2.1), encoded by WP_014183562.1.
- Deoxyguanosine + Phosphate <-> 2-Deoxy-D-ribose 1-phosphate + Guanine in the cytosol. Purine-nucleoside phosphorylase (Deoxyguanosine) (EC 2.4.2.4), encoded by WP_014183562.1.
- Phosphate + Thymidine <-> 2-Deoxy-D-ribose 1-phosphate + Thymine in the cytosol. Thymidine phosphorylase (EC 2.4.2.4), encoded by WP_014183563.1.
- Guanine + 5-Phospho-alpha-D-ribose 1-diphosphate -> GMP + Diphosphate in the cytosol. Guanine phosphoribosyltransferase (EC 2.4.2.8), encoded by WP_014183213.1 or WP_014183455.1.
- ATP + GMP <-> ADP + GDP in the cytosol. Guanylate kinase (GMP:ATP) (EC 2.7.4.8), encoded by WP_014186959.1.
- GMP + H2O -> Guanosine + Phosphate in the cytosol. 5'-nucleotidase (GMP) (EC 3.1.3.5), encoded by WP_014185642.1.
- Guanosine + Phosphate <-> Guanine + Alpha-D-Ribose 1-phosphate in the cytosol. Purine-nucleoside phosphorylase (Guanosine) (EC 2.4.2.15), encoded by WP_014183562.1.
- Phosphate + Uridine <-> Alpha-D-Ribose 1-phosphate + Uracil in the cytosol. Pyrimidine-nucleoside phosphorylase (uracil) (EC 2.4.2.3), encoded by WP_014183563.1.
- 5-Phospho-alpha-D-ribose 1-diphosphate + Uracil -> Diphosphate + UMP in the cytosol. Uracil phosphoribosyltransferase (EC 2.4.2.9), encoded by WP_014186993.1 or WP_014187706.1.
- H2O + UMP -> Phosphate + Uridine in the cytosol. 5'-nucleotidase (UMP) (EC 3.1.3.5), encoded by WP_014185642.1.
- ATP + Uridine -> ADP + H+ + UMP in the cytosol. Uridine kinase  ATPUridine (EC 2.7.1.48), encoded by WP_014185716.1.
- ATP + UMP <-> ADP + UDP in the cytosol. UMP kinase (EC 2.7.4.4), encoded by WP_014183644.1 or WP_014186857.1.
- GTP + Uridine -> GDP + H+ + UMP in the cytosol. Uridine kinase (GTP:Uridine) (EC 2.7.1.48), encoded by WP_014185716.1.
- Adenine + 5-Phospho-alpha-D-ribose 1-diphosphate -> AMP + Diphosphate in the cytosol. Adenine phosphoribosyltransferase (EC 2.4.2.8), encoded by WP_014183455.1.
- H2O + NAD+ + Xanthine -> H+ + NADH + Urate in the cytosol. Xanthine dehydrogenase (EC 1.17.1.4), encoded by WP_014182975.1 or WP_014183764.1 or (WP_014183838.1 and WP_014183839.1 and WP_014183840.1) or (WP_014184605.1 and WP_014186551.1 and WP_014187258.1) or (WP_014186698.1 and WP_014186699.1 and WP_014186701.1).
- 5-Phospho-alpha-D-ribose 1-diphosphate + Xanthine -> Diphosphate + Xanthosine 5'-phosphate in the cytosol. Xanthine phosphoribosyltransferase (EC 2.4.2.8), encoded by WP_014183959.1.
- H2O + Xanthosine 5'-phosphate -> Phosphate + Xanthosine in the cytosol. 5'-nucleotidase (XMP) (EC 3.1.3.5), encoded by WP_014185642.1.
- ATP + CMP <-> ADP + CDP in the cytosol. Cytidylate kinase (CMP) (EC 2.7.4.25), encoded by WP_014183644.1.
- ATP + CDP <-> ADP + CTP in the cytosol. Nucleoside-diphosphate kinase (ATP:CDP) (EC 2.7.4.6), encoded by WP_014182664.1.
- CTP + H2O -> CDP + H+ + Phosphate in the cytosol. Nucleoside-triphosphatase (CTP) (EC 3.6.1.5), encoded by WP_014186936.1.
- CDP + Reduced thioredoxin -> DCDP + H2O + Oxidized thioredoxin in the cytosol. Ribonucleoside-diphosphate reductase (CDP) (EC 1.17.4.1), encoded by WP_014182724.1 or WP_014183462.1.
- ATP + DCMP <-> ADP + DCDP in the cytosol. Cytidylate kinase (dCMP) (EC 2.7.4.25), encoded by WP_014183644.1.
- ATP + DCDP <-> ADP + DCTP in the cytosol. Nucleoside-diphosphate kinase (ATP:dCDP) (EC 2.7.4.6), encoded by WP_014182664.1.
- DCTP + H2O -> DCMP + H+ + Diphosphate in the cytosol. Nucleoside triphosphate pyrophosphorylase (dctp) (EC 3.6.1.65), encoded by WP_014182653.1 or WP_014186278.1.
- DCMP + H2O -> Deoxycytidine + Phosphate in the cytosol. 5'-nucleotidase (dCMP) (EC 3.1.3.89), encoded by WP_014185642.1.
- Deoxycytidine + H+ + H2O -> Deoxyuridine + Ammonium in the cytosol. Deoxycytidine deaminase (EC 3.5.4.5), encoded by WP_014187192.1.
- CTP + H2O -> CMP + H+ + Diphosphate in the cytosol. Nucleoside triphosphate pyrophosphorylase (ctp) (EC 3.6.1.8), encoded by WP_014182653.1 or WP_014186278.1.
- CTP + Reduced thioredoxin -> DCTP + H2O + Oxidized thioredoxin in the cytosol. Ribonucleoside triphosphate reductase  CTP (EC 1.17.4.2), encoded by WP_014183007.1 or WP_014184278.1.
- 2 GTP -> 2 Diphosphate + Cyclic diguanosine monophosphate in the cytosol. Diguanylate cyclase, encoded by WP_014182707.1 or WP_014183518.1 or WP_014184422.1 or WP_014184821.1 or WP_014185728.1 or WP_014185995.1 or WP_014186279.1 or WP_014186347.1 or WP_014186469.1 or WP_014187471.1 or WP_052304292.1.
- GTP + 2 H2O -> GMP + 2 H+ + 2 Phosphate in the cytosol. GTP diphosphohydrolase (EC 3.6.1.5), encoded by WP_014186580.1.
- GTP + H+ + H2O -> Ammonium + XTP in the cytosol. GTP amine hydrolysis (spontaneous), spontaneous (no gene).
- H2O + XTP -> H+ + Diphosphate + Xanthosine 5'-phosphate in the cytosol. Nucleoside triphosphate pyrophosphorylase (xtp) (EC 3.6.1.66), encoded by WP_014187438.1.
- GTP -> 3',5'-Cyclic GMP + Diphosphate in the cytosol. Guanylate cyclase (EC 4.6.1.2), encoded by WP_014183736.1 or WP_014186941.1.
- 3',5'-Cyclic GMP + H2O -> GMP + H+ in the cytosol. 3',5'-cyclic-nucleotide phosphodiesterase (EC 3.1.4.35), encoded by WP_042332241.1.
- H2O + 5-Phosphoguanylyl(3->5)guanosine -> 2 GMP + H+ in the cytosol. Linear diguanylate phosphodiesterase, no gene assigned.
- ATP + GDP <-> ADP + GTP in the cytosol. Nucleoside-diphosphate kinase (ATP:GDP) (EC 2.7.4.6), encoded by WP_014182664.1.
- ATP + UDP <-> ADP + UTP in the cytosol. Nucleoside-diphosphate kinase (ATP:UDP) (EC 2.7.4.6), encoded by WP_014182664.1.
- H2O + UTP -> H+ + Diphosphate + UMP in the cytosol. Nucleoside triphosphate pyrophosphorylase (utp) (EC 3.6.1.8), encoded by WP_014182653.1.
- Reduced thioredoxin + UTP -> DUTP + H2O + Oxidized thioredoxin in the cytosol. Ribonucleoside triphosphate reductase  UTP (EC 1.17.4.2), encoded by WP_014183007.1 or WP_014184278.1.
- DUTP + H2O -> DUMP + H+ + Diphosphate in the cytosol. DUTP diphosphatase (EC 3.6.1.23), encoded by WP_042332637.1.
- DUMP + H2O -> Deoxyuridine + Phosphate in the cytosol. 5'-nucleotidase (dUMP) (EC 3.1.3.89), encoded by WP_014185642.1.
- DUMP + 5,10-Methylenetetrahydrofolate -> 7,8-Dihydrofolate + DTMP in the cytosol. Thymidylate synthase (EC 2.1.1.45), encoded by WP_014182774.1 or WP_014186622.1.
- ATP + DTMP <-> ADP + DTDP in the cytosol. DTMP kinase (EC 2.7.4.9), encoded by WP_014185682.1.
- ATP + DTDP <-> ADP + DTTP in the cytosol. Nucleoside-diphosphate kinase (ATP:dTDP) (EC 2.7.4.6), encoded by WP_014182664.1.
- DTTP + H2O -> DTMP + H+ + Diphosphate in the cytosol. Nucleoside triphosphate pyrophosphorylase (dttp) (EC 3.6.1.19), encoded by WP_014182653.1.
- DTMP + H2O -> Phosphate + Thymidine in the cytosol. 5'-nucleotidase (dTMP) (EC 3.1.3.89), encoded by WP_014185642.1.
- ATP + Thymidine -> ADP + DTMP + H+ in the cytosol. Thymidine kinase (ATP:thymidine) (EC 2.7.1.21), no gene assigned.
- ATP + DUMP <-> ADP + DUDP in the cytosol. Uridylate kinase (dUMP) (EC 2.7.4.9), encoded by WP_014183644.1 or WP_014186857.1.
- ATP + DUDP <-> ADP + DUTP in the cytosol. Nucleoside-diphosphate kinase (ATP:dUDP) (EC 2.7.4.6), encoded by WP_014182664.1.
- ATP + H+ + Nicotinate D-ribonucleotide <-> Deamino-NAD+ + Diphosphate in the cytosol. Nicotinate-nucleotide adenylyltransferase (EC 2.7.7.18), encoded by WP_014187240.1.
- CMP + H2O -> Cytidine + Phosphate in the cytosol. 5'-nucleotidase (CMP) (EC 3.1.3.91), encoded by WP_014185642.1.
- Cytidine + H+ + H2O -> Ammonium + Uridine in the cytosol. Cytidine deaminase (EC 3.5.4.5), encoded by WP_014187192.1.
- Cytidine + GTP -> CMP + GDP + H+ in the cytosol. Cytidine kinase (GTP) (EC 2.7.1.48), encoded by WP_014185716.1.
- AMP + H2O -> Adenosine + Phosphate in the cytosol. 5'-nucleotidase (AMP) (EC 3.1.3.5), encoded by WP_014185642.1.
- Adenosine + ATP -> ADP + AMP + H+ in the cytosol. Adenosine kinase (EC 2.7.1.74), encoded by WP_014182812.1.
- GTP + H2O -> GDP + H+ + Phosphate in the cytosol. Nucleoside-triphosphatase (GTP) (EC 3.6.5.6), encoded by WP_014186936.1.
- GTP + H2O -> GMP + H+ + Diphosphate in the cytosol. Nucleoside triphosphate pyrophosphorylase (gtp) (EC 3.6.1.8), encoded by WP_014182653.1.
- ATP + H2O -> AMP + H+ + Diphosphate in the cytosol. Nucleoside triphosphate pyrophosphorylase (atp) (EC 3.6.1.8), encoded by WP_014182653.1.
- ADP + Reduced thioredoxin -> DADP + H2O + Oxidized thioredoxin in the cytosol. Ribonucleoside-diphosphate reductase (ADP) (EC 1.17.4.1), encoded by WP_014182724.1 or WP_014183462.1.
- ATP + DAMP <-> ADP + DADP in the cytosol. Deoxyadenylate kinase (EC 2.7.4.3), encoded by WP_014182812.1 or WP_014183581.1.
- ATP + DADP <-> ADP + DATP in the cytosol. Nucleoside-diphosphate kinase (ATP:dADP) (EC 2.7.4.6), encoded by WP_014182664.1.
- DATP + H+ + H2O -> DITP + Ammonium in the cytosol. DATP amine hydrolysis (spontaneous), spontaneous (no gene).
- DITP + H2O -> DIMP + H+ + Diphosphate in the cytosol. Nucleoside triphosphate pyrophosphorylase (ditp) (EC 3.6.1.66), encoded by WP_014182653.1 or WP_014187438.1.
- DIMP + H2O -> Deoxyinosine + Phosphate in the cytosol. 5'-nucleotidase (dIMP), no gene assigned.
- DATP + H2O -> DAMP + H+ + Diphosphate in the cytosol. Nucleoside triphosphate pyrophosphorylase (datp) (EC 3.6.1.19), encoded by WP_014182653.1.
- DAMP + H2O -> Deoxyadenosine + Phosphate in the cytosol. 5'-nucleotidase (dAMP) (EC 3.1.3.89), encoded by WP_014185642.1.
- GDP + Reduced thioredoxin -> DGDP + H2O + Oxidized thioredoxin in the cytosol. Ribonucleoside-diphosphate reductase (GDP) (EC 1.17.4.1), encoded by WP_014182724.1 or WP_014183462.1.
- ATP + DGMP <-> ADP + DGDP in the cytosol. Deoxyguanylate kinase (dGMP:ATP) (EC 2.7.4.8), encoded by WP_014186959.1.
- ATP + DGDP <-> ADP + DGTP in the cytosol. Nucleoside-diphosphate kinase (ATP:dGDP) (EC 2.7.4.6), encoded by WP_014182664.1.
- DGTP + H2O -> DGMP + H+ + Diphosphate in the cytosol. Nucleoside triphosphate pyrophosphorylase (dgtp) (EC 3.6.1.19), encoded by WP_014182653.1.
- DGMP + H2O -> Deoxyguanosine + Phosphate in the cytosol. 5'-nucleotidase (dGMP) (EC 3.1.3.89), encoded by WP_014185642.1.
- DGTP + H2O -> Deoxyguanosine + Inorganic triphosphate in the cytosol. Nucleoside triphosphate tripolyhydrolase (EC 3.1.5.1), encoded by WP_042331592.1.
- Reduced thioredoxin + UDP -> DUDP + H2O + Oxidized thioredoxin in the cytosol. Ribonucleoside-diphosphate reductase (UDP) (EC 1.17.4.1), encoded by WP_014182724.1 or WP_014183462.1.
- ATP + Reduced thioredoxin -> DATP + H2O + Oxidized thioredoxin in the cytosol. Ribonucleoside triphosphate reductase  ATP (EC 1.17.4.2), encoded by WP_014183007.1 or WP_014184278.1.
- GTP + Reduced thioredoxin -> DGTP + H2O + Oxidized thioredoxin in the cytosol. Ribonucleoside triphosphate reductase  GTP (EC 1.17.4.2), encoded by WP_014183007.1 or WP_014184278.1.